One subsystem of EMBL GEMs Salinicola socius SMB35, a genome-scale metabolic model of Salinicola socius SMB35: 3 reactions and 2 genes.
The model file names no subsystems; reactions are grouped by the subsystem or pathway that their identifiers have in BiGG, VMH, KEGG or MetaCyc, so a group may be only a fragment of its pathway.

1. Dihydroneopterin aldolase
   Dihydroneopterin → Glycolaldehyde + 2 Amino 4 hydroxy 6 hydroxymethyl 7 8 dihydropteridine  (cytosol)

2. Dihydropteroate synthase
   4-Aminobenzoate + 2 Amino 4 hydroxy 6 hydroxymethyl 7 8 dihydropteridine → Dihydropteroate + H2O  (cytosol)
   Genes: WP_083941455.1

3. PABB, EC 2.6.1.85
   Chorismate + Ammonium → 4-amino-4-deoxychorismate + H2O  (cytosol)
   Genes: WP_075570497.1

Subsystem: Folate biosynthesis